Organism: Centipeda infelix ATCC 43532. Proteins placed by automatic annotation (unreviewed entries).

Sub-pathway: (S)-malate from fumarate
Step 1 of 1: fumarate hydratase (EC 4.2.1.2). Genes: fumC (HMPREF9334_01814, G5GR62)
  (S)-malate = fumarate + H2O [RHEA:12460]

Sub-pathway: succinate from succinyl-CoA (ligase route)
Step 1 of 1: succinate--CoA ligase (ADP-forming) (EC 6.2.1.5); succinate--CoA ligase (GDP-forming) (EC 6.2.1.4). Genes: sucC (HMPREF9334_00742, G5GNT8), sucD (HMPREF9334_00743, G5GNT9)
  succinate + ATP + CoA = succinyl-CoA + ADP + phosphate [RHEA:17661]
  GTP + succinate + CoA = succinyl-CoA + GDP + phosphate [RHEA:22120]

Pathway: tricarboxylic acid cycle (carbohydrate metabolism) in Centipeda infelix ATCC 43532.
